One subsystem of EMBL GEMs Leptospira meyeri serovar Hardjo str Went 5, a genome-scale metabolic model of Leptospira meyeri serovar Hardjo str Went 5: 5 reactions and 5 genes.
The model file names no subsystems; reactions are grouped by the subsystem or pathway that their identifiers have in BiGG, VMH, KEGG or MetaCyc, so a group may be only a fragment of its pathway.

1. Malic enzyme (NAD), EC 1.1.1.39
   L-Malate + NAD+ -> CO2 + NADH + Pyruvate  (cytosol)
   Genes: CLV96_RS10295

2. Malic enzyme (NADP), EC 1.1.1.40
   L-Malate + NADP+ -> CO2 + NADPH + Pyruvate  (cytosol)
   Genes: CLV96_RS10295

3. Inorganic diphosphatase, EC 3.6.1.1
   H2O + Diphosphate -> H+ + 2 Phosphate  (cytosol)
   Genes: mazG or surE or CLV96_RS08790

4. Inorganic triphosphatase, EC 3.6.1.25
   H2O + Inorganic triphosphate -> H+ + Phosphate + Diphosphate  (cytosol)
   Genes: surE or CLV96_RS08790

5. Phosphoenolpyruvate carboxykinase, EC 4.1.1.49
   ATP + Oxaloacetate -> ADP + CO2 + Phosphoenolpyruvate  (cytosol)
   Genes: pckA

Genes: CLV96_RS10295, mazG, surE, CLV96_RS08790, pckA

Subsystem: Anaplerotic Reactions